Aliivibrio_finisterrensis_MAG_02__testmultiplegenomes_RAST_fbamodel_SEED_model (TheMEMOLab/SalmonMicrobialGenomeAtlas_SMGA): Valine, leucine and isoleucine degradation
Organism: Aliivibrio finisterrensis
4 reactions and 6 genes.
The model file names no subsystems; reactions are grouped by the subsystem or pathway that their identifiers have in BiGG, VMH, KEGG or MetaCyc, so a group may be only a fragment of its pathway.

- NAD + 2-methyl-3-hydroxy-butyryl-CoA <=> NADH + H+ + 2-Methylacetoacetyl-CoA in the cytosol_0. (2S,3S)-3-hydroxy-2-methylbutanoyl-CoA:NAD+ oxidoreductase (EC 1.1.1.178, 1.1.1.35), encoded by Aliivibrio_finisterrensis_MAG_02__testmultiplegenomes.RAST.CDS.3243 or Aliivibrio_finisterrensis_MAG_02__testmultiplegenomes.RAST.CDS.2165.
- Acetyl-CoA + Propionyl-CoA <=> CoA + 2-Methylacetoacetyl-CoA in the cytosol_0. acetyl CoA propanoyl CoA 2 C acetyltransferase (EC 2.3.1.16, 2.3.1.9), encoded by Aliivibrio_finisterrensis_MAG_02__testmultiplegenomes.RAST.CDS.3242 or Aliivibrio_finisterrensis_MAG_02__testmultiplegenomes.RAST.CDS.2164 or Aliivibrio_finisterrensis_MAG_02__testmultiplegenomes.RAST.CDS.231.
- H2O + Methacrylyl-CoA <=> (S)-3-Hydroxyisobutyryl-CoA in the cytosol_0. (S)-3-Hydroxyisobutyryl-CoA hydro-lyase (EC 4.2.1.17), encoded by Aliivibrio_finisterrensis_MAG_02__testmultiplegenomes.RAST.CDS.2768 or Aliivibrio_finisterrensis_MAG_02__testmultiplegenomes.RAST.CDS.3243 or Aliivibrio_finisterrensis_MAG_02__testmultiplegenomes.RAST.CDS.2165.
- 2-methyl-3-hydroxy-butyryl-CoA <=> H2O + Tiglyl-CoA in the cytosol_0. (2S,3S)-3-Hydroxy-2-methylbutanoyl-CoA hydro-liase (EC 4.2.1.17), encoded by Aliivibrio_finisterrensis_MAG_02__testmultiplegenomes.RAST.CDS.3243 or Aliivibrio_finisterrensis_MAG_02__testmultiplegenomes.RAST.CDS.2165 or Aliivibrio_finisterrensis_MAG_02__testmultiplegenomes.RAST.CDS.2768.

Genes: Aliivibrio_finisterrensis_MAG_02__testmultiplegenomes.RAST.CDS.3243, Aliivibrio_finisterrensis_MAG_02__testmultiplegenomes.RAST.CDS.2165, Aliivibrio_finisterrensis_MAG_02__testmultiplegenomes.RAST.CDS.2768, Aliivibrio_finisterrensis_MAG_02__testmultiplegenomes.RAST.CDS.3242, Aliivibrio_finisterrensis_MAG_02__testmultiplegenomes.RAST.CDS.2164, Aliivibrio_finisterrensis_MAG_02__testmultiplegenomes.RAST.CDS.231